Organism: Zoysia japonica ssp. nagirizaki
Source: MapMan bin assignment (PLAZA 5.0)

Genes assigned to this bin (2):
- Zjn_sc00013.1.g10270.1.am.mkhc
- Zjn_sc00014.1.g10160.1.sm.mkhc

MapMan bin: Protein homeostasis > ubiquitin-proteasome system > membrane-associated protein degradation > ER-associated protein degradation (ERAD) > substrate extraction > membrane protein retrotranslocase (DFM1)
Identifier: 19.2.4.2.2.2
Parent bin: Protein homeostasis > ubiquitin-proteasome system > membrane-associated protein degradation > ER-associated protein degradation (ERAD) > substrate extraction
